Organism: Cucumis sativus
Source: MapMan bin assignment (MapMan store resource 536)

Genes assigned to this bin (2):
- csav3_5g000290
- csav3_2g018160

MapMan bin: Chromatin organisation > post-translational histone modification > histone methylation > lysine methylation > class-IV histone methyltransferase (ATXR5/6)
Identifier: 12.3.1.1.5
Parent bin: Chromatin organisation > post-translational histone modification > histone methylation > lysine methylation
